Glycine biosynthesis in Actibacterium mucosum KCTC 23349

Class: Amino-acid biosynthesis. Proteins placed by automatic annotation (unreviewed entries).

Sub-pathway: glycine from L-serine
Step 1 of 1: glycine hydroxymethyltransferase (EC 2.1.2.1). Genes: glyA (ACMU_15705, A0A037ZFE2)
  (6R)-5,10-methylene-5,6,7,8-tetrahydrofolate + glycine + H2O = (6S)-5,6,7,8-tetrahydrofolate + L-serine [RHEA:15481]
